Organism: Solanum lycopersicum
Source: MapMan bin assignment (MapMan store resource 539)

Genes assigned to this bin (3):
- ArcA1 (guanine nucleotide-binding protein subunit beta-like protein)
- ArcA2 (guanine nucleotide-binding protein subunit beta-like protein)
- LOC101245737 (small ribosomal subunit protein RACK1-like)

MapMan bin: Protein biosynthesis > ribosome biogenesis > small ribosomal subunit (SSU) > SSU proteome > component RACK1
Identifier: 17.1.3.1.33
Parent bin: Protein biosynthesis > ribosome biogenesis > small ribosomal subunit (SSU) > SSU proteome
